A KEGG organism pathway
Organism: Corynebacterium propinquum (Prokaryotes > Bacteria > Actinomycetota > Corynebacterium)
The steps and any description are KEGG's general ones. This genome's genes are matched to them by orthology.

Reactions:
* Succinate <=> Fumarate. Quinone + Succinate <=> Hydroquinone + Fumarate (R02164, EC 1.3.5.1). Catalysed by succinate dehydrogenase flavoprotein subunit: I6I69_04135; succinate dehydrogenase iron-sulfur subunit: I6I69_04130; succinate dehydrogenase cytochrome b subunit: I6I69_04140.
* Fumarate <=> (S)-Malate. (S)-Malate <=> Fumarate + H2O (R01082, EC 4.2.1.2). Catalysed by fumarate hydratase, class II: I6I69_09625.
* Acetoacetyl-CoA => Acetyl-CoA. 2 Acetyl-CoA <=> CoA + Acetoacetyl-CoA (R00238, EC 2.3.1.9). Catalysed by acetyl-CoA C-acetyltransferase: I6I69_06665, I6I69_08415.
* Pyruvate => Oxaloacetate. ATP + Pyruvate + HCO3- <=> ADP + Orthophosphate + Oxaloacetate (R00344, EC 6.4.1.1). Catalysed by pyruvate carboxylase: I6I69_02765.
* Succinate => Succinyl-CoA. ATP + Succinate + CoA <=> ADP + Orthophosphate + Succinyl-CoA (R00405, EC 6.2.1.5). Catalysed by succinyl-CoA synthetase alpha subunit: sucD (I6I69_04970); succinyl-CoA synthetase beta subunit: sucC (I6I69_04975).
* 2-Oxoglutarate => Isocitrate. Isocitrate + NADP+ <=> 2-Oxoglutarate + CO2 + NADPH + H+ (R00267, EC 1.1.1.42). Catalysed by isocitrate dehydrogenase: I6I69_02845.
* Isocitrate => cis-Aconitate. Isocitrate <=> cis-Aconitate + H2O (R01900, EC 4.2.1.3). Catalysed by aconitate hydratase A / 2-methylisocitrate dehydratase: I6I69_00005.
* cis-Aconitate => Citrate. Citrate <=> cis-Aconitate + H2O (R01325, EC 4.2.1.3). Catalysed by aconitate hydratase A / 2-methylisocitrate dehydratase: I6I69_00005.
* Formate + Tetrahydrofolate => 10-Formyltetrahydrofolate. Tetrahydrofolate + Formate + ATP <=> ADP + Orthophosphate + 10-Formyltetrahydrofolate (R00943, EC 6.3.4.3). Catalysed by formate--tetrahydrofolate ligase: I6I69_10980.
* 10-Formyltetrahydrofolate => 5,10-Methenyltetrahydrofolate. 5,10-Methenyltetrahydrofolate + H2O <=> 10-Formyltetrahydrofolate + H+ (R01655, EC 3.5.4.9). Catalysed by methylenetetrahydrofolate dehydrogenase (NADP+) / methenyltetrahydrofolate cyclohydrolase: I6I69_02890.
* 5,10-Methenyltetrahydrofolate => 5,10-Methylenetetrahydrofolate. 5,10-Methylenetetrahydrofolate + NADP+ <=> 5,10-Methenyltetrahydrofolate + NADPH (R01220, EC 1.5.1.5). Catalysed by methylenetetrahydrofolate dehydrogenase (NADP+) / methenyltetrahydrofolate cyclohydrolase: I6I69_02890.
* 5,10-Methylenetetrahydrofolate => 5-Methyltetrahydrofolate. 5-Methyltetrahydrofolate + NAD+ <=> 5,10-Methylenetetrahydrofolate + NADH + H+ (R07168, EC 1.5.1.54). Catalysed by methylenetetrahydrofolate reductase (NADH): I6I69_05825.

Name of this pathway: Carbon fixation pathways in prokaryotes - Corynebacterium propinquum
KEGG pathway cprp00720
Class: Metabolism > Energy metabolism
